A KEGG organism pathway
Organism: Streptomyces liangshanensis (Prokaryotes > Bacteria > Actinomycetota > Streptomyces)
Projected from a reference pathway through KEGG orthologs, so not all of it need apply to this organism.

[Reaction sequence 1]
1. D-Glucose 1-phosphate => dTDP-glucose. dTTP + D-Glucose 1-phosphate <=> Diphosphate + dTDP-glucose (R02328, EC 2.7.7.24). Catalysed by glucose-1-phosphate thymidylyltransferase: rfbA (HA039_05800), HA039_23520.
2. dTDP-glucose => dTDP-4-oxo-6-deoxy-D-glucose. dTDP-glucose <=> dTDP-4-oxo-6-deoxy-D-glucose + H2O (R06513, EC 4.2.1.46). Catalysed by dTDP-glucose 4,6-dehydratase: rfbB (HA039_23525).
3. dTDP-4-oxo-6-deoxy-D-glucose <=> dTDP-4-dehydro-beta-L-rhamnose (R06514, EC 5.1.3.13). Catalysed by dTDP-4-dehydrorhamnose 3,5-epimerase: rfbC (HA039_23545).
4. dTDP-4-dehydro-beta-L-rhamnose => dTDP-L-rhamnose. dTDP-L-rhamnose + NADP+ <=> dTDP-4-dehydro-beta-L-rhamnose + NADPH + H+ (R02777, EC 1.1.1.133). Catalysed by dTDP-4-dehydrorhamnose reductase: rfbD (HA039_23530).

[Further reactions]
- D-Glucose 1-phosphate <=> D-Glucose 6-phosphate (R08639, EC 5.4.2.2). Catalysed by phosphoglucomutase: HA039_31725.
- D-Glucose 6-phosphate <=> 1D-myo-Inositol 3-phosphate (R07324, EC 5.5.1.4). Catalysed by myo-inositol-1-phosphate synthase: HA039_17160, HA039_20640, HA039_04970.
- 1D-myo-Inositol 3-phosphate => myo-Inositol. 1D-myo-Inositol 3-phosphate + H2O <=> myo-Inositol + Orthophosphate (R01187, EC 3.1.3.25). Catalysed by myo-inositol-1(or 4)-monophosphatase: HA039_07670, HA039_07920, HA039_01735.
- myo-Inositol => 2,4,6/3,5-Pentahydroxycyclohexanone. myo-Inositol + NAD+ <=> 2,4,6/3,5-Pentahydroxycyclohexanone + NADH + H+ (R01183, EC 1.1.1.18). Catalysed by myo-inositol 2-dehydrogenase / D-chiro-inositol 1-dehydrogenase: HA039_06200.
- D-Glucose => D-Glucose 6-phosphate. ATP + D-Glucose <=> ADP + D-Glucose 6-phosphate (R00299, EC 2.7.1.2). Catalysed by glucokinase: HA039_06175, HA039_19325, HA039_25445, HA039_31445.

This pathway is Streptomycin biosynthesis - Streptomyces liangshanensis.
KEGG pathway slia00521
Class: Metabolism > Biosynthesis of other secondary metabolites

[Modules complete in this genome]
- dTDP-L-Rha biosynthesis, Glc-1P => dTDP-L-Rha (M00793)
